# DNA replication - Streptomyces castrisilvae
KEGG pathway scat03030
Organism: Streptomyces castrisilvae (Prokaryotes > Bacteria > Actinomycetota > Streptomyces)
Genes are placed on KEGG's reference pathway by orthology. The organism may not use every step.
Only part of this genome's gene assignments is listed here.
Class: Genetic Information Processing > Replication and repair

Genes
* ligA (P8A18_24650): DNA ligase (NAD+) [K01972; EC 6.5.1.2]
* dnaB (P8A18_16610): replicative DNA helicase [K02314; EC 5.6.2.3]
* dnaG (P8A18_09540): DNA primase [K02316; EC 2.7.7.101]
* polA (P8A18_07045): DNA polymerase I [K02335; EC 2.7.7.7]
* dnaE (P8A18_07455): DNA polymerase III subunit alpha [K02337; EC 2.7.7.7]
* dnaN (P8A18_15225): DNA polymerase III subunit beta [K02338; EC 2.7.7.7]
* dnaN (P8A18_16445): DNA polymerase III subunit beta [K02338; EC 2.7.7.7]
* holA (P8A18_09870): DNA polymerase III subunit delta [K02340; EC 2.7.7.7]
* P8A18_27740: 3'-5' exonuclease [K02342; EC 2.7.7.7]
